Glycerophospholipid metabolism in Anaerotignum lactatifermentans DSM 14214
Subsystem of AGORA2 Anaerotignum lactatifermentans DSM 14214, a genome-scale metabolic model of Anaerotignum lactatifermentans DSM 14214, version 2.01. It holds 105 reactions and 13 genes.

1. 14-methyl-hexa-decanoyl-ACP[acyl-carrier-protein] transferase (AIHPDCOATA), EC 2.3.1.180
   14-methyl-hexa-decanoyl-ACP + CoA <-> acyl carrier protein + fa12coa,Anteiso-C17:0 CoA Anteisoheptadecanoyl-CoA  (cytosol)
   Genes: BUB35_RS07075

2. 2-methylbutanoyl-CoA[acyl-carrier-protein] transferase (2MBCOATA), EC 2.3.1.180
   2-methylbutanoyl-CoA(4-) + acyl carrier protein <-> 2-methylbutanoyl-ACP,2-methylbutyryl-ACP + CoA  (cytosol)
   Genes: BUB35_RS07075

3. 12-methyl-tetra-decanoyl-ACP[acyl-carrier-protein] transferase (AIPDCOATA), EC 2.3.1.180
   12-methyl-tetra-decanoyl-ACP + CoA <-> acyl carrier protein + fa4coa,Anteiso-C15:0 CoA Anteisopentadecanoyl-CoA  (cytosol)
   Genes: BUB35_RS07075

4. 2-methylpropionyl-CoA[acyl-carrier-protein] transferase (IBCOATA), EC 2.3.1.180
   acyl carrier protein + isobutyryl-CoA(4-) <-> 2-methylpropionyl-ACP,isobutyryl-ACP + CoA  (cytosol)
   Genes: BUB35_RS07075

5. 14-methyl-pentadecanoyl-ACP[acyl-carrier-protein] transferase (IHDCOATA), EC 2.3.1.180
   14-methyl-pentadecanoyl-ACP + CoA <-> acyl carrier protein + fa6coa,Iso-C16:0 CoA Isohexadecanoyl-CoA  (cytosol)
   Genes: BUB35_RS07075

6. 15-methyl-hexa-decanoyl-ACP[acyl-carrier-protein] transferase (IHPDCOATA), EC 2.3.1.180
   15-methyl-hexa-decanoyl-ACP + CoA <-> acyl carrier protein + fa11coa, Iso-C17:0 CoA Isoheptadecanoyl-CoA  (cytosol)
   Genes: BUB35_RS07075

7. 13-methyl-tetra-decanoyl-ACP[acyl-carrier-protein] transferase (IPDCOATA), EC 2.3.1.180
   13-methyl-tetra-decanoyl-ACP + CoA <-> acyl carrier protein + fa3coa,Iso-C15:0 CoA Isopentadecanoyl-CoA  (cytosol)
   Genes: BUB35_RS07075

8. 12-methyl-tridecanoyl-ACP[acyl-carrier-protein] transferase (ITDCOATA), EC 2.3.1.180
   12-methyl-tridecanoyl-ACP + CoA <-> acyl carrier protein + fa1coa,Iso-C14:0 CoA Isotetradecanoyl-CoA  (cytosol)
   Genes: BUB35_RS07075

9. 3-methylbutanoyl-CoA[acyl-carrier-protein] transferase (IVCOATA), EC 2.3.1.180
   acyl carrier protein + Isovaleryl-CoA <-> 3-methylbutanoyl-ACP,isovaleryl-ACP + CoA  (cytosol)
   Genes: BUB35_RS07075

10. hexadecanoyl-ACP[acyl-carrier-protein] transferase (PMTCOATA), EC 2.3.1.180
   CoA + Palmitoyl-ACP (n-C16:0ACP) <-> acyl carrier protein + Palmitoyl-CoA (n-C16:0CoA)  (cytosol)
   Genes: BUB35_RS07075

11. stearyl-ACP[acyl-carrier-protein] transferase (STCOATA), EC 2.3.1.180
   CoA + Octadecanoyl-ACP (n-C18:0ACP) <-> acyl carrier protein + Stearoyl-CoA (n-C18:0CoA)  (cytosol)
   Genes: BUB35_RS07075

12. tetradecanoyl-ACP[acyl-carrier-protein] transferase (TDCOATA), EC 2.3.1.180
   CoA + Myristoyl-ACP (n-C14:0ACP) <-> acyl carrier protein + Tetradecanoyl-CoA (n-C14:0CoA)  (cytosol)
   Genes: BUB35_RS07075

13. myristoyl-1-acylglycerol-3-phosphate O-acyltransferase (ACOAAGPAT140), EC 2.3.1.51
   1-tetradecanoyl-sn-glycerol 3-phosphate + Tetradecanoyl-CoA (n-C14:0CoA) -> CoA + 1,2-ditetradecanoyl-sn-glycerol 3-phosphate  (cytosol)
   Genes: BUB35_RS07895

14. CDP-diacylglycerol synthetase (n-C14:0) (DASYN140), EC 2.7.7.41
   CTP + H+ + 1,2-ditetradecanoyl-sn-glycerol 3-phosphate -> CDP-1,2-ditetradecanoylglycerol + Diphosphate  (cytosol)
   Genes: BUB35_RS13140

15. Phosphatidylglycerol synthase (n-C14:0) (PGSA140), EC 2.7.8.5
   CDP-1,2-ditetradecanoylglycerol + Glycerol 3-phosphate -> CMP + H+ + Phosphatidylglycerophosphate (ditetradecanoyl, n-C14:0)  (cytosol)
   Genes: BUB35_RS13730

16. phosphatidylglycerol phosphate phosphatase (n-C14:0) (PGPP140), EC 3.1.3.27
   H2O + Phosphatidylglycerophosphate (ditetradecanoyl, n-C14:0) -> Phosphatidylglycerol (ditetradecanoyl, n-C14:0) + phosphate  (cytosol)
   Genes: BUB35_RS02970

17. myristoyl-cardiolipin synthase (CLPNS140), EC 2.7.8.-
   2 Phosphatidylglycerol (ditetradecanoyl, n-C14:0) <-> cardiolipin (tetratetradecanoyl, n-C14:0) + Glycerol  (cytosol)
   Genes: BUB35_RS06935 or BUB35_RS11180

18. palmitoyl-cardiolipin synthase (CLPNS160), EC 2.7.8.-
   2 Phosphatidylglycerol (dihexadecanoyl, n-C16:0) <-> cardiolipin (tetrahexadecanoyl, n-C16:0) + Glycerol  (cytosol)
   Genes: BUB35_RS06935 or BUB35_RS11180

19. stearoyl-cardiolipin synthase (CLPNS180), EC 2.7.8.-
   2 Phosphatidylglycerol (dioctadecanoyl, n-C18:0) <-> cardiolipin (tetraoctadecanoyl, n-C18:0) + Glycerol  (cytosol)
   Genes: BUB35_RS06935 or BUB35_RS11180

20. anteisopentadecanoyl-cardiolipin synthase (CLPNSAI15), EC 2.7.8.-
   2 Phosphatidylglycerol (12-methyl-tetradecanoyl, anteiso-C15) <-> cardiolipin (12-methyl-tetradecanoyl, anteiso-C15) + Glycerol  (cytosol)
   Genes: BUB35_RS06935 or BUB35_RS11180

21. anteisoheptadecanoyl-cardiolipin synthase (CLPNSAI17), EC 2.7.8.-
   2 Phosphatidylglycerol (14-methyl-hexadecanoyl, anteiso-C17) <-> cardiolipin (14-methyl-hexadecanoyl, anteiso-C17) + Glycerol  (cytosol)
   Genes: BUB35_RS11180 or BUB35_RS06935

22. isotetradecanoyl-cardiolipin synthase (CLPNSI14), EC 2.7.8.-
   2 Phosphatidylglycerol (12-methyltridecanoyl, iso-C14) <-> cardiolipin (12-methyl-tridecanoyl, iso-C14) + Glycerol  (cytosol)
   Genes: BUB35_RS06935 or BUB35_RS11180

23. isopentadecanoyl-cardiolipin synthase (CLPNSI15), EC 2.7.8.-
   2 Phosphatidylglycerol (13-methyltetradecanoyl, iso-C15) <-> cardiolipin (13-methyl-tetradecanoyl, iso-C15) + Glycerol  (cytosol)
   Genes: BUB35_RS06935 or BUB35_RS11180

24. isohexadecanoyl-cardiolipin synthase (CLPNSI16), EC 2.7.8.-
   2 Phosphatidylglycerol (14-methylpentadecanoyl, iso-C16) <-> cardiolipin (14-methyl-pentadecanoyl, iso-C16) + Glycerol  (cytosol)
   Genes: BUB35_RS06935 or BUB35_RS11180

25. isoheptadecanoyl-cardiolipin synthase (CLPNSI17), EC 2.7.8.-
   2 Phosphatidylglycerol (15-methyl-hexadecanoyl, iso-C17) <-> cardiolipin (15-methyl-hexadecanoyl, iso-C17) + Glycerol  (cytosol)
   Genes: BUB35_RS11180 or BUB35_RS06935

26. Glycerol dehydrogenase (GLYCDx), EC 1.1.1.6
   Glycerol + NAD+ -> glycerone + H+ + NADH  (cytosol)
   Genes: BUB35_RS15415

27. Glycerol Kinase (GLYK), EC 2.7.1.30
   ATP + Glycerol -> ADP + Glycerol 3-phosphate + H+  (cytosol)
   Genes: BUB35_RS02875

28. glycerol-3-phosphate acyltransferase (C12:0) (G3PAT120), EC 2.3.1.15
   Dodecanoyl-ACP (n-C12:0ACP) + Glycerol 3-phosphate -> 1-acyl-sn-glycerol 3-phosphate(2-) + acyl carrier protein  (cytosol)
   Genes: BUB35_RS14335 and BUB35_RS15765

29. 1-tetradecanoyl-sn-glycerol 3-phosphate O-acyltransferase (n-C12:0) (AGPAT120), EC 2.3.1.51
   1-acyl-sn-glycerol 3-phosphate(2-) + Dodecanoyl-ACP (n-C12:0ACP) -> acyl carrier protein + 1,2-didodecanoyl-sn-glycerol 3-phosphate  (cytosol)
   Genes: BUB35_RS07895

30. CDP-diacylglycerol synthetase (n-C12:0) (DASYN120), EC 2.7.7.41
   CTP + H+ + 1,2-didodecanoyl-sn-glycerol 3-phosphate -> CDP-1,2-didodecanoylglycerol + Diphosphate  (cytosol)
   Genes: BUB35_RS13140

31. Phosphatidylglycerol synthase (n-C12:0) (PGSA120), EC 2.7.8.5
   CDP-1,2-didodecanoylglycerol + Glycerol 3-phosphate -> CMP + H+ + Phosphatidylglycerophosphate (didodecanoyl, n-C12:0)  (cytosol)
   Genes: BUB35_RS13730

32. phosphatidylglycerol phosphate phosphatase (n-C14:0) (PGPP120), EC 3.1.3.27
   H2O + Phosphatidylglycerophosphate (didodecanoyl, n-C12:0) -> Phosphatidylglycerol (didodecanoyl, n-C12:0) + phosphate  (cytosol)
   Genes: BUB35_RS02970

33. glycerol-3-phosphate acyltransferase (C14:0) (G3PAT140), EC 2.3.1.15
   Glycerol 3-phosphate + Myristoyl-ACP (n-C14:0ACP) -> 1-tetradecanoyl-sn-glycerol 3-phosphate + acyl carrier protein  (cytosol)
   Genes: BUB35_RS14335 and BUB35_RS15765

34. 1-tetradecanoyl-sn-glycerol 3-phosphate O-acyltransferase (n-C14:0) (AGPAT140), EC 2.3.1.51
   1-tetradecanoyl-sn-glycerol 3-phosphate + Myristoyl-ACP (n-C14:0ACP) -> acyl carrier protein + 1,2-ditetradecanoyl-sn-glycerol 3-phosphate  (cytosol)
   Genes: BUB35_RS07895

35. glycerol-3-phosphate acyltransferase (C14:1) (G3PAT141), EC 2.3.1.15
   Glycerol 3-phosphate + cis-tetradec-7-enoyl-[acyl-carrier protein] (n-C14:1) -> 1-tetradec-7-enoyl-sn-glycerol 3-phosphate + acyl carrier protein  (cytosol)
   Genes: BUB35_RS15765 and BUB35_RS14335

36. 1-tetradec-7-enoyl-sn-glycerol 3-phosphate O-acyltransferase (n-C14:1) (AGPAT141), EC 2.3.1.51
   1-tetradec-7-enoyl-sn-glycerol 3-phosphate + cis-tetradec-7-enoyl-[acyl-carrier protein] (n-C14:1) -> acyl carrier protein + 1,2-ditetradec-7-enoyl-sn-glycerol 3-phosphate  (cytosol)
   Genes: BUB35_RS07895

37. CDP-diacylglycerol synthetase (n-C14:1) (DASYN141), EC 2.7.7.41
   CTP + H+ + 1,2-ditetradec-7-enoyl-sn-glycerol 3-phosphate -> CDP-1,2-ditetradec-7-enoylglycerol + Diphosphate  (cytosol)
   Genes: BUB35_RS13140

38. Phosphatidylglycerol synthase (n-C14:1) (PGSA141), EC 2.7.8.5
   CDP-1,2-ditetradec-7-enoylglycerol + Glycerol 3-phosphate -> CMP + H+ + Phosphatidylglycerophosphate (ditetradec-7-enoyl, n-C14:1)  (cytosol)
   Genes: BUB35_RS13730

39. phosphatidylglycerol phosphate phosphatase (n-C14:1) (PGPP141), EC 3.1.3.27
   H2O + Phosphatidylglycerophosphate (ditetradec-7-enoyl, n-C14:1) -> Phosphatidylglycerol (ditetradec-7-enoyl, n-C14:1) + phosphate  (cytosol)
   Genes: BUB35_RS02970

40. glycerol-3-phosphate acyltransferase (C16:0) (G3PAT160), EC 2.3.1.15
   Glycerol 3-phosphate + Palmitoyl-ACP (n-C16:0ACP) -> 1-hexadecanoyl-sn-glycerol 3-phosphate + acyl carrier protein  (cytosol)
   Genes: BUB35_RS15765 and BUB35_RS14335

41. palmitoyl-1-acylglycerol-3-phosphate O-acyltransferase (ACOAAGPAT160), EC 2.3.1.51
   1-hexadecanoyl-sn-glycerol 3-phosphate + Palmitoyl-CoA (n-C16:0CoA) -> CoA + 1,2-dihexadecanoyl-sn-glycerol 3-phosphate  (cytosol)
   Genes: BUB35_RS07895

42. CDP-diacylglycerol synthetase (n-C16:0) (DASYN160), EC 2.7.7.41
   CTP + H+ + 1,2-dihexadecanoyl-sn-glycerol 3-phosphate -> CDP-1,2-dihexadecanoylglycerol + Diphosphate  (cytosol)
   Genes: BUB35_RS13140

43. Phosphatidylglycerol synthase (n-C16:0) (PGSA160), EC 2.7.8.5
   CDP-1,2-dihexadecanoylglycerol + Glycerol 3-phosphate -> CMP + H+ + Phosphatidylglycerophosphate (dihexadecanoyl, n-C16:0)  (cytosol)
   Genes: BUB35_RS13730

44. phosphatidylglycerol phosphate phosphatase (n-C16:0) (PGPP160), EC 3.1.3.27
   H2O + Phosphatidylglycerophosphate (dihexadecanoyl, n-C16:0) -> Phosphatidylglycerol (dihexadecanoyl, n-C16:0) + phosphate  (cytosol)
   Genes: BUB35_RS02970

45. 1-hexadecanoyl-sn-glycerol 3-phosphate O-acyltransferase (n-C16:0) (AGPAT160), EC 2.3.1.51
   1-hexadecanoyl-sn-glycerol 3-phosphate + Palmitoyl-ACP (n-C16:0ACP) -> acyl carrier protein + 1,2-dihexadecanoyl-sn-glycerol 3-phosphate  (cytosol)
   Genes: BUB35_RS07895

46. glycerol-3-phosphate acyltransferase (C16:1) (G3PAT161), EC 2.3.1.15
   Glycerol 3-phosphate + cis-hexadec-9-enoyl-[acyl-carrier protein] (n-C16:1) -> 1-hexadec-9-enoyl-sn-glycerol 3-phosphate + acyl carrier protein  (cytosol)
   Genes: BUB35_RS14335 and BUB35_RS15765

47. 1-hexadec-7-enoyl-sn-glycerol 3-phosphate O-acyltransferase (n-C16:1) (AGPAT161), EC 2.3.1.51
   1-hexadec-9-enoyl-sn-glycerol 3-phosphate + cis-hexadec-9-enoyl-[acyl-carrier protein] (n-C16:1) -> acyl carrier protein + 1,2-dihexadec-9-enoyl-sn-glycerol 3-phosphate  (cytosol)
   Genes: BUB35_RS07895

48. CDP-diacylglycerol synthetase (n-C16:1) (DASYN161), EC 2.7.7.41
   CTP + H+ + 1,2-dihexadec-9-enoyl-sn-glycerol 3-phosphate -> CDP-1,2-dihexadec-9-enoylglycerol + Diphosphate  (cytosol)
   Genes: BUB35_RS13140

49. Phosphatidylglycerol synthase (n-C16:1) (PGSA161), EC 2.7.8.5
   CDP-1,2-dihexadec-9-enoylglycerol + Glycerol 3-phosphate -> CMP + H+ + Phosphatidylglycerophosphate (dihexadec-9-enoyl, n-C16:1)  (cytosol)
   Genes: BUB35_RS13730

50. phosphatidylglycerol phosphate phosphatase (n-C16:1) (PGPP161), EC 3.1.3.27
   H2O + Phosphatidylglycerophosphate (dihexadec-9-enoyl, n-C16:1) -> Phosphatidylglycerol (dihexadec-9-enoyl, n-C16:1) + phosphate  (cytosol)
   Genes: BUB35_RS02970

51. glycerol-3-phosphate acyltransferase (C18:0) (G3PAT180), EC 2.3.1.15
   Glycerol 3-phosphate + Octadecanoyl-ACP (n-C18:0ACP) -> 1-octadecanoyl-sn-glycerol 3-phosphate + acyl carrier protein  (cytosol)
   Genes: BUB35_RS14335 and BUB35_RS15765

52. stearoyl-1-acylglycerol-3-phosphate O-acyltransferase (ACOAAGPAT180), EC 2.3.1.51
   1-octadecanoyl-sn-glycerol 3-phosphate + Stearoyl-CoA (n-C18:0CoA) -> CoA + 1,2-dioctadecanoyl-sn-glycerol 3-phosphate  (cytosol)
   Genes: BUB35_RS07895

53. CDP-diacylglycerol synthetase (n-C18:0) (DASYN180), EC 2.7.7.41
   CTP + H+ + 1,2-dioctadecanoyl-sn-glycerol 3-phosphate -> CDP-1,2-dioctadecanoylglycerol + Diphosphate  (cytosol)
   Genes: BUB35_RS13140

54. Phosphatidylglycerol synthase (n-C18:0) (PGSA180), EC 2.7.8.5
   CDP-1,2-dioctadecanoylglycerol + Glycerol 3-phosphate -> CMP + H+ + Phosphatidylglycerophosphate (dioctadecanoyl, n-C18:0)  (cytosol)
   Genes: BUB35_RS13730

55. phosphatidylglycerol phosphate phosphatase (n-C18:0) (PGPP180), EC 3.1.3.27
   H2O + Phosphatidylglycerophosphate (dioctadecanoyl, n-C18:0) -> Phosphatidylglycerol (dioctadecanoyl, n-C18:0) + phosphate  (cytosol)
   Genes: BUB35_RS02970

56. Phosphatidylserine syntase (n-C18:0) (PSSA180), EC 2.7.8.8
   CDP-1,2-dioctadecanoylglycerol + L-serine -> CMP + H+ + phosphatidylserine (dioctadecanoyl, n-C18:0)  (cytosol)

57. Phosphatidylserine decarboxylase (n-C18:0) (PSD180), EC 4.1.1.65
   H+ + phosphatidylserine (dioctadecanoyl, n-C18:0) -> CO2 + phosphatidylethanolamine (dioctadecanoyl, n-C18:0)  (cytosol)

58. 1-octadecanoyl-sn-glycerol 3-phosphate O-acyltransferase (n-C18:0) (AGPAT180), EC 2.3.1.51
   1-octadecanoyl-sn-glycerol 3-phosphate + Octadecanoyl-ACP (n-C18:0ACP) -> acyl carrier protein + 1,2-dioctadecanoyl-sn-glycerol 3-phosphate  (cytosol)
   Genes: BUB35_RS07895

59. glycerol-3-phosphate acyltransferase (C18:1) (G3PAT181), EC 2.3.1.15
   Glycerol 3-phosphate + cis-octadec-11-enoyl-[acyl-carrier protein] (n-C18:1) -> 1-octadec-11-enoyl-sn-glycerol 3-phosphate + acyl carrier protein  (cytosol)
   Genes: BUB35_RS14335 and BUB35_RS15765

60. 1-octadec-7-enoyl-sn-glycerol 3-phosphate O-acyltransferase (n-C18:1) (AGPAT181), EC 2.3.1.51
   1-octadec-11-enoyl-sn-glycerol 3-phosphate + cis-octadec-11-enoyl-[acyl-carrier protein] (n-C18:1) -> acyl carrier protein + 1,2-dioctadec-11-enoyl-sn-glycerol 3-phosphate  (cytosol)
   Genes: BUB35_RS07895

61. CDP-diacylglycerol synthetase (n-C18:1) (DASYN181), EC 2.7.7.41
   CTP + H+ + 1,2-dioctadec-11-enoyl-sn-glycerol 3-phosphate -> CDP-1,2-dioctadec-11-enoylglycerol + Diphosphate  (cytosol)
   Genes: BUB35_RS13140

62. Phosphatidylglycerol synthase (n-C18:1) (PGSA181), EC 2.7.8.5
   CDP-1,2-dioctadec-11-enoylglycerol + Glycerol 3-phosphate -> CMP + H+ + Phosphatidylglycerophosphate (dioctadec-11-enoyl, n-C18:1)  (cytosol)
   Genes: BUB35_RS13730

63. phosphatidylglycerol phosphate phosphatase (n-C18:1) (PGPP181), EC 3.1.3.27
   H2O + Phosphatidylglycerophosphate (dioctadec-11-enoyl, n-C18:1) -> Phosphatidylglycerol (dioctadec-11-enoyl, n-C18:1) + phosphate  (cytosol)
   Genes: BUB35_RS02970

64. anteisopentadecanoyl-glycerol-3-phosphate O-acyltransferase (G3PATAI15), EC 2.3.1.15
   fa4coa,Anteiso-C15:0 CoA Anteisopentadecanoyl-CoA + Glycerol 3-phosphate + H+ -> 1-anteisopentadecanoyl-sn-glycerol 3-phosphate (12-methyl-tetradecanoyl, anteiso-C15) + CoA  (cytosol)
   Genes: BUB35_RS15765 and BUB35_RS14335

65. anteisopentadecanoyl-1-acylglycerol-3-phosphate O-acyltransferase (ACOAAGPATAI15), EC 2.3.1.51
   1-anteisopentadecanoyl-sn-glycerol 3-phosphate (12-methyl-tetradecanoyl, anteiso-C15) + fa4coa,Anteiso-C15:0 CoA Anteisopentadecanoyl-CoA -> CoA + H+ + 1,2-dianteisopentadecanoyl-sn-glycerol 3-phosphate (12-methyl-tetradecanoyl, anteiso-C15)  (cytosol)
   Genes: BUB35_RS07895

66. anteisopentadecanoyl-phosphatidate cytidylyltransferase (DASYNAI15), EC 2.7.7.41
   CTP + H+ + 1,2-dianteisopentadecanoyl-sn-glycerol 3-phosphate (12-methyl-tetradecanoyl, anteiso-C15) -> CDP-1,2-dianteisopentadecanoylglycerol (12-methyl-tetradecanoyl, anteiso-C15) + Diphosphate  (cytosol)
   Genes: BUB35_RS13140

67. anteisopentadecanoyl-CDPdiacylglycerolsn-glycerol-3-phosphate 3-phosphatidyltransferase (PGSAAI15), EC 2.7.8.5
   CDP-1,2-dianteisopentadecanoylglycerol (12-methyl-tetradecanoyl, anteiso-C15) + Glycerol 3-phosphate -> CMP + H+ + Phosphatidylglycerophosphate (12-methyl-tetradecanoyl, anteiso-C15)  (cytosol)
   Genes: BUB35_RS13730

68. anteisopentadecanoyl-Phosphatidylglycerophosphate phosphohydrolase (PGPPAI15), EC 3.1.3.27
   H2O + Phosphatidylglycerophosphate (12-methyl-tetradecanoyl, anteiso-C15) -> Phosphatidylglycerol (12-methyl-tetradecanoyl, anteiso-C15) + phosphate  (cytosol)
   Genes: BUB35_RS02970

69. anteisoheptadecanoyl-glycerol-3-phosphate O-acyltransferase (G3PATAI17), EC 2.3.1.15
   fa12coa,Anteiso-C17:0 CoA Anteisoheptadecanoyl-CoA + Glycerol 3-phosphate -> 1-anteisoheptadecanoyl-sn-glycerol 3-phosphate (14-methyl-hexadecanoyl, anteiso-C17) + CoA  (cytosol)
   Genes: BUB35_RS15765 and BUB35_RS14335

70. anteisoheptadecanoyl-1-acylglycerol-3-phosphate O-acyltransferase (ACOAAGPATAI17), EC 2.3.1.51
   1-anteisoheptadecanoyl-sn-glycerol 3-phosphate (14-methyl-hexadecanoyl, anteiso-C17) + fa12coa,Anteiso-C17:0 CoA Anteisoheptadecanoyl-CoA -> CoA + 1,2-dianteisoheptadecanoyl-sn-glycerol 3-phosphate (14-methyl-hexadecanoyl, anteiso-C17)  (cytosol)
   Genes: BUB35_RS07895

71. anteisoheptadecanoyl-phosphatidate cytidylyltransferase (DASYNAI17), EC 2.7.7.41
   CTP + H+ + 1,2-dianteisoheptadecanoyl-sn-glycerol 3-phosphate (14-methyl-hexadecanoyl, anteiso-C17) -> CDP-1,2-dianteisoheptadecanoylglycerol (14-methyl-hexadecanoyl, anteiso-C17) + Diphosphate  (cytosol)
   Genes: BUB35_RS13140

72. anteisoheptadecanoyl-CDPdiacylglycerolsn-glycerol-3-phosphate 3-phosphatidyltransferase (PGSAAI17), EC 2.7.8.5
   CDP-1,2-dianteisoheptadecanoylglycerol (14-methyl-hexadecanoyl, anteiso-C17) + Glycerol 3-phosphate -> CMP + H+ + Phosphatidylglycerophosphate (14-methyl-hexadecanoyl, anteiso-C17)  (cytosol)
   Genes: BUB35_RS13730

73. anteisoheptadecanoyl-Phosphatidylglycerophosphate phosphohydrolase (PGPPAI17), EC 3.1.3.27
   H2O + Phosphatidylglycerophosphate (14-methyl-hexadecanoyl, anteiso-C17) -> Phosphatidylglycerol (14-methyl-hexadecanoyl, anteiso-C17) + phosphate  (cytosol)
   Genes: BUB35_RS02970

74. anteisoheptadecanoyl-CDPdiacylglycerol-serine O-phosphatidyltransferase (PSSAAI17), EC 2.7.8.8
   CDP-1,2-dianteisoheptadecanoylglycerol (14-methyl-hexadecanoyl, anteiso-C17) + L-serine -> CMP + H+ + Phosphatidylserine (14-methyl-hexadecanoyl, anteiso-C17)  (cytosol)

75. anteisoheptadecanoyl-phosphatidylserine decarboxylase (PSDAI17), EC 4.1.1.65
   H+ + Phosphatidylserine (14-methyl-hexadecanoyl, anteiso-C17) -> CO2 + Phosphatidylethanolamine (14-methyl-hexadecanoyl, anteiso-C17)  (cytosol)

76. anteisoheptadecanoyl-phosphatidic acid phosphatase (PAAI17P), EC 3.1.3.4
   H2O + 1,2-dianteisoheptadecanoyl-sn-glycerol 3-phosphate (14-methyl-hexadecanoyl, anteiso-C17) -> 1,2-Dianteisoheptadecanoyl-sn-glycerol + phosphate  (cytosol)

77. anteisoheptadecanoyl-UDP-glucosyltransferase (monoglucosyl) (AIHDUDPMG)
   1,2-Dianteisoheptadecanoyl-sn-glycerol + UDPglucose <-> H+ + Monoglucosyl-1,2 dianteisoheptadecanoylglycerol + UDP  (cytosol)

78. anteisoheptadecanoyl-UDP-glucosyltransferase (diglucosyl) (AIHDUPDG)
   Monoglucosyl-1,2 dianteisoheptadecanoylglycerol + UDPglucose <-> Diglucosyl-1,2 dianteisoheptadecanoylglycerol + H+ + UDP  (cytosol)

79. isotetradecanoyl-glycerol-3-phosphate O-acyltransferase (G3PATI14), EC 2.3.1.15
   Glycerol 3-phosphate + H+ + fa1coa,Iso-C14:0 CoA Isotetradecanoyl-CoA -> 1-isotetradecanoyl-sn-glycerol 3-phosphate (12-methyl-tridecanoyl, iso-C14) + CoA  (cytosol)
   Genes: BUB35_RS15765 and BUB35_RS14335

80. isotetradecanoyl-1-acylglycerol-3-phosphate O-acyltransferase (ACOAAGPATI14), EC 2.3.1.51
   1-isotetradecanoyl-sn-glycerol 3-phosphate (12-methyl-tridecanoyl, iso-C14) + fa1coa,Iso-C14:0 CoA Isotetradecanoyl-CoA -> CoA + H+ + 1,2-diisotetradecanoyl-sn-glycerol 3-phosphate (12-methyl-tridecanoyl, iso-C14)  (cytosol)
   Genes: BUB35_RS07895

81. isotetradecanoyl-phosphatidate cytidylyltransferase (DASYNI14), EC 2.7.7.41
   CTP + H+ + 1,2-diisotetradecanoyl-sn-glycerol 3-phosphate (12-methyl-tridecanoyl, iso-C14) -> CDP-1,2-diisotetradecanoylglycerol (12-methyl-tridecanoyl, iso-C14) + Diphosphate  (cytosol)
   Genes: BUB35_RS13140

82. isotetradecanoyl-CDPdiacylglycerolsn-glycerol-3-phosphate 3-phosphatidyltransferase (PGSAI14), EC 2.7.8.5
   CDP-1,2-diisotetradecanoylglycerol (12-methyl-tridecanoyl, iso-C14) + Glycerol 3-phosphate -> CMP + H+ + Phosphatidylglycerophosphate (12-methyltridecanoyl, iso-C14)  (cytosol)
   Genes: BUB35_RS13730

83. isotetradecanoyl-Phosphatidylglycerophosphate phosphohydrolase (PGPPI14), EC 3.1.3.27
   H2O + Phosphatidylglycerophosphate (12-methyltridecanoyl, iso-C14) -> Phosphatidylglycerol (12-methyltridecanoyl, iso-C14) + phosphate  (cytosol)
   Genes: BUB35_RS02970

84. isopentadecanoyl-glycerol-3-phosphate O-acyltransferase (G3PATI15), EC 2.3.1.15
   Glycerol 3-phosphate + H+ + fa3coa,Iso-C15:0 CoA Isopentadecanoyl-CoA -> 1-isopentadecanoyl-sn-glycerol 3-phosphate (13-methyl-tetradecanoyl, iso-C15) + CoA  (cytosol)
   Genes: BUB35_RS14335 and BUB35_RS15765

85. isopentadecanoyl-1-acylglycerol-3-phosphate O-acyltransferase (ACOAAGPATI15), EC 2.3.1.51
   1-isopentadecanoyl-sn-glycerol 3-phosphate (13-methyl-tetradecanoyl, iso-C15) + fa3coa,Iso-C15:0 CoA Isopentadecanoyl-CoA -> CoA + H+ + 1,2-diisopentadecanoyl-sn-glycerol 3-phosphate (13-methyl-tetradecanoyl, iso-C15)  (cytosol)
   Genes: BUB35_RS07895

86. isopentadecanoyl-phosphatidate cytidylyltransferase (DASYNI15), EC 2.7.7.41
   CTP + H+ + 1,2-diisopentadecanoyl-sn-glycerol 3-phosphate (13-methyl-tetradecanoyl, iso-C15) -> CDP-1,2-diisopentadecanoylglycerol (13-methyl-tetradecanoyl, iso-C15) + Diphosphate  (cytosol)
   Genes: BUB35_RS13140

87. isopentadecanoyl-CDPdiacylglycerolsn-glycerol-3-phosphate 3-phosphatidyltransferase (PGSAI15), EC 2.7.8.5
   CDP-1,2-diisopentadecanoylglycerol (13-methyl-tetradecanoyl, iso-C15) + Glycerol 3-phosphate -> CMP + H+ + Phosphatidylglycerophosphate (13-methyltetradecanoyl, iso-C15)  (cytosol)
   Genes: BUB35_RS13730

88. isopentadecanoyl-Phosphatidylglycerophosphate phosphohydrolase (PGPPI15), EC 3.1.3.27
   H2O + Phosphatidylglycerophosphate (13-methyltetradecanoyl, iso-C15) -> Phosphatidylglycerol (13-methyltetradecanoyl, iso-C15) + phosphate  (cytosol)
   Genes: BUB35_RS02970

89. isohexadecanoyl-glycerol-3-phosphate O-acyltransferase (G3PATI16), EC 2.3.1.15
   Glycerol 3-phosphate + H+ + fa6coa,Iso-C16:0 CoA Isohexadecanoyl-CoA -> 1-isohexadecanoyl-sn-glycerol 3-phosphate (14-methyl-pentadecanoyl, iso-C16) + CoA  (cytosol)
   Genes: BUB35_RS15765 and BUB35_RS14335

90. isohexadecanoyl-1-acylglycerol-3-phosphate O-acyltransferase (ACOAAGPATI16), EC 2.3.1.51
   1-isohexadecanoyl-sn-glycerol 3-phosphate (14-methyl-pentadecanoyl, iso-C16) + fa6coa,Iso-C16:0 CoA Isohexadecanoyl-CoA -> CoA + H+ + 1,2-diisohexadecanoyl-sn-glycerol 3-phosphate (14-methyl-pentadecanoyl, iso-C16)  (cytosol)
   Genes: BUB35_RS07895

91. isohexadecanoyl-phosphatidate cytidylyltransferase (DASYNI16), EC 2.7.7.41
   CTP + H+ + 1,2-diisohexadecanoyl-sn-glycerol 3-phosphate (14-methyl-pentadecanoyl, iso-C16) -> CDP-1,2-diisohexadecanoylglycerol (14-methyl-pentadecanoyl, iso-C16) + Diphosphate  (cytosol)
   Genes: BUB35_RS13140

92. isohexadecanoyl-CDPdiacylglycerolsn-glycerol-3-phosphate 3-phosphatidyltransferase (PGSAI16), EC 2.7.8.5
   CDP-1,2-diisohexadecanoylglycerol (14-methyl-pentadecanoyl, iso-C16) + Glycerol 3-phosphate -> CMP + H+ + Phosphatidylglycerophosphate (14-methylpentadecanoyl, iso-C16)  (cytosol)
   Genes: BUB35_RS13730

93. isohexadecanoyl-Phosphatidylglycerophosphate phosphohydrolase (PGPPI16), EC 3.1.3.27
   H2O + Phosphatidylglycerophosphate (14-methylpentadecanoyl, iso-C16) -> Phosphatidylglycerol (14-methylpentadecanoyl, iso-C16) + phosphate  (cytosol)
   Genes: BUB35_RS02970

94. isoheptadecanoyl-glycerol-3-phosphate O-acyltransferase (G3PATI17), EC 2.3.1.15
   Glycerol 3-phosphate + fa11coa, Iso-C17:0 CoA Isoheptadecanoyl-CoA -> 1-isoheptadecanoyl-sn-glycerol 3-phosphate (15-methyl-hexadecanoyl, iso-C17) + CoA  (cytosol)
   Genes: BUB35_RS14335 and BUB35_RS15765

95. isoheptadecanoyl-1-acylglycerol-3-phosphate O-acyltransferase (ACOAAGPATI17), EC 2.3.1.51
   1-isoheptadecanoyl-sn-glycerol 3-phosphate (15-methyl-hexadecanoyl, iso-C17) + fa11coa, Iso-C17:0 CoA Isoheptadecanoyl-CoA -> CoA + 1,2-diisoheptadecanoyl-sn-glycerol 3-phosphate (15-methyl-hexadecanoyl, iso-C17)  (cytosol)
   Genes: BUB35_RS07895

96. isoheptadecanoyl-phosphatidate cytidylyltransferase (DASYNI17), EC 2.7.7.41
   CTP + H+ + 1,2-diisoheptadecanoyl-sn-glycerol 3-phosphate (15-methyl-hexadecanoyl, iso-C17) -> CDP-1,2-diisoheptadecanoylglycerol (15-methyl-hexadecanoyl, iso-C17) + Diphosphate  (cytosol)
   Genes: BUB35_RS13140

97. isoheptadecanoyl-CDPdiacylglycerolsn-glycerol-3-phosphate 3-phosphatidyltransferase (PGSAI17), EC 2.7.8.5
   CDP-1,2-diisoheptadecanoylglycerol (15-methyl-hexadecanoyl, iso-C17) + Glycerol 3-phosphate -> CMP + H+ + Phosphatidylglycerophosphate (15-methyl-hexadecanoyl, iso-C17)  (cytosol)
   Genes: BUB35_RS13730

98. isoheptadecanoyl-Phosphatidylglycerophosphate phosphohydrolase (PGPPI17), EC 3.1.3.27
   H2O + Phosphatidylglycerophosphate (15-methyl-hexadecanoyl, iso-C17) -> Phosphatidylglycerol (15-methyl-hexadecanoyl, iso-C17) + phosphate  (cytosol)
   Genes: BUB35_RS02970

99. isoheptadecanoyl-CDPdiacylglycerol-serine O-phosphatidyltransferase (PSSAI17), EC 2.7.8.8
   CDP-1,2-diisoheptadecanoylglycerol (15-methyl-hexadecanoyl, iso-C17) + L-serine -> CMP + H+ + Phosphatidylserine (15-methyl-hexadecanoyl, iso-C17)  (cytosol)

100. isoheptadecanoyl-phosphatidylserine decarboxylase (PSDI17), EC 4.1.1.65
   H+ + Phosphatidylserine (15-methyl-hexadecanoyl, iso-C17) -> CO2 + Phosphatidylethanolamine (15-methyl-hexadecanoyl, iso-C17)  (cytosol)

101. isoheptadecanoyl-phosphatidic acid phosphatase (PAI17P), EC 3.1.3.4
   H2O + 1,2-diisoheptadecanoyl-sn-glycerol 3-phosphate (15-methyl-hexadecanoyl, iso-C17) -> 1,2-Diisoheptadecanoyl-sn-glycerol + phosphate  (cytosol)

102. glycerol-3-phosphate cytidylyltransferase (G3PCT), EC 2.7.7.39
   CTP + Glycerol 3-phosphate + H+ -> CDPglycerol + Diphosphate  (cytosol)

103. Glycerol-3-Phosphate Dehydrogenase (NAD) (G3PD1), EC 1.1.1.94
   Glycerol 3-phosphate + NAD+ <-> Dihydroxyacetone phosphate + H+ + NADH  (cytosol)
   Genes: BUB35_RS14340

104. glycerol-3-phosphate dehydrogenase (NADP) (G3PD2), EC 1.1.1.94
   Glycerol 3-phosphate + NADP+ -> Dihydroxyacetone phosphate + H+ + NADPH  (cytosol)
   Genes: BUB35_RS14340

105. apolipoprotein N acyl transferase (APAT), EC 2.3.1.-
   Acetyl-CoA + H2O + 2,3,4,5-Tetrahydrodipicolinate <-> N Acetyl L 2 amino 6 oxopimelate + CoA  (cytosol)
   Genes: BUB35_RS15170